DTDP-L-rhamnose biosynthesis in Actinomadura spongiicola

Class: Carbohydrate biosynthesis. Proteins placed by automatic annotation (unreviewed entries).

Member: dTDP-4-dehydrorhamnose 3,5-epimerase (EC 5.1.3.13). Genes: rfbC (D0T12_14125, A0A372GH16)
  dTDP-4-dehydro-6-deoxy-alpha-D-glucose = dTDP-4-dehydro-beta-L-rhamnose [RHEA:16969]
Other members. Genes: rfbD (D0T12_14120, A0A372GHV9)
